Type V secretion system in Legionella micdadei ATCC 33218

Genome GCF_000953635.1 (Gammaproteobacteria); 1 of 4 orthologous groups present.

- TamB, Autotransporter translocation and assembly protein TamB (COG2911): LMI_RS14835 (WP_161939848.1, 951 aa)
Not found in this genome: FhaC (COG2831), Hia (COG5295), EstA (COG5571)
